One subsystem of EMBL GEMs Natranaerobius thermophilus JW NM WN LF, a genome-scale metabolic model of Natranaerobius thermophilus JW NM WN LF: 5 reactions and 1 gene.
The model file names no subsystems; reactions are grouped by the subsystem or pathway that their identifiers have in BiGG, VMH, KEGG or MetaCyc, so a group may be only a fragment of its pathway.

- Acetyl-CoA + Decanoyl CoA <=> 3-Oxododecanoyl-CoA + CoA in the cytosol. Acetyl CoA C acyltransferase  decanoyl CoA (EC 2.3.1.16), no gene assigned.
- Acetyl-CoA + Dodecanoyl CoA n C120CoA <=> 3-Oxotetradecanoyl-CoA + CoA in the cytosol. Acetyl CoA C acyltransferase  dodecanoyl CoA, no gene assigned.
- O2 + 2 2-Methylbutanoyl-CoA => 2 H2O + 2 Trans-2-Methylbut-2-enoyl-CoA in the cytosol. Acyl CoA dehydrogenase  2 methylbutnoyl CoA (EC 1.3.99.2), no gene assigned.
- NAD+ + Decanoyl CoA <=> Trans-Dec-2-enoyl-CoA + H+ + NADH in the cytosol. Acyl CoA dehydrogenase  decanoyl CoA (EC 1.1.1, 1.3.99.3), encoded by WP_012448317.1.
- NAD+ + Dodecanoyl CoA n C120CoA <=> H+ + NADH + Trans Dodec 2 enoyl CoA in the cytosol. Acyl CoA dehydrogenase  dodecanoyl CoA, encoded by WP_012448317.1.

Subsystem: Lipids